# Arginine biosynthesis - Aspergillus fischeri
KEGG pathway nfi00220
Organism: Aspergillus fischeri (Eukaryotes > Fungi > Ascomycetes > Eurotiomycetes)
Derived from the reference map by orthology, which does not show that the pathway is active here.
Class: Metabolism > Amino acid metabolism

Ornithine biosynthesis, glutamate => ornithine (module M00028, complete in this genome):
Step 1: L-Glutamate => N-Acetyl-L-glutamate. Acetyl-CoA + L-Glutamate <=> CoA + N-Acetyl-L-glutamate (R00259, EC 2.3.1.1). Catalysed by amino-acid N-acetyltransferase: NFIA_086740; glutamate N-acetyltransferase / amino-acid N-acetyltransferase: NFIA_079180.
Step 2: N-Acetyl-L-glutamate => N-Acetyl-L-glutamate 5-phosphate. ATP + N-Acetyl-L-glutamate <=> ADP + N-Acetyl-L-glutamate 5-phosphate (R02649, EC 2.7.2.8). Catalysed by N-acetyl-gamma-glutamyl-phosphate reductase / acetylglutamate kinase: NFIA_049240.
Step 3: N-Acetyl-L-glutamate 5-phosphate => N-Acetyl-L-glutamate 5-semialdehyde. N-Acetyl-L-glutamate 5-semialdehyde + Orthophosphate + NADP+ <=> N-Acetyl-L-glutamate 5-phosphate + NADPH + H+ (R03443, EC 1.2.1.38). Catalysed by N-acetyl-gamma-glutamyl-phosphate reductase / acetylglutamate kinase: NFIA_049240.
Step 4: N-Acetyl-L-glutamate 5-semialdehyde => N-Acetylornithine. N-Acetylornithine + 2-Oxoglutarate <=> N-Acetyl-L-glutamate 5-semialdehyde + L-Glutamate (R02283, EC 2.6.1.11). Catalysed by acetylornithine aminotransferase: NFIA_087610.
Step 5: N-Acetylornithine => L-Ornithine. N-Acetylornithine + H2O <=> Acetate + L-Ornithine (R00669, EC 3.5.1.16). Catalysed by acetylornithine deacetylase: NFIA_052450. Alternatively: N-Acetylornithine + L-Glutamate <=> L-Ornithine + N-Acetyl-L-glutamate (R02282, EC 2.3.1.35). Catalysed by glutamate N-acetyltransferase / amino-acid N-acetyltransferase: NFIA_079180.

Arginine biosynthesis, ornithine => arginine (module M00844, complete in this genome):
Step 1: Carbamoyl phosphate + L-Ornithine => L-Citrulline. Carbamoyl phosphate + L-Ornithine <=> Orthophosphate + L-Citrulline (R01398, EC 2.1.3.3). Catalysed by ornithine carbamoyltransferase: NFIA_109030.
Step 2: L-Citrulline + L-Aspartate => N-(L-Arginino)succinate. ATP + L-Citrulline + L-Aspartate <=> AMP + Diphosphate + N-(L-Arginino)succinate (R01954, EC 6.3.4.5). Catalysed by argininosuccinate synthase: NFIA_081090.
Step 3: N-(L-Arginino)succinate => L-Arginine + Fumarate. N-(L-Arginino)succinate <=> Fumarate + L-Arginine (R01086, EC 4.3.2.1). Catalysed by argininosuccinate lyase: NFIA_069370.

Ornithine-ammonia cycle (module M00978, partly present):
Step 1: Ammonia => L-Glutamine. ATP + L-Glutamate + Ammonia <=> ADP + Orthophosphate + L-Glutamine (R00253, EC 6.3.1.2). Catalysed by glutamine synthetase: NFIA_029700, NFIA_050040, NFIA_103240.
Step 2: L-Glutamine => Carbamoyl phosphate. 2 ATP + L-Glutamine + HCO3- + H2O <=> 2 ADP + Orthophosphate + L-Glutamate + Carbamoyl phosphate (R00575, EC 6.3.5.5). Catalysed by carbamoyl-phosphate synthase large subunit: NFIA_085480; carbamoyl-phosphate synthase small subunit: NFIA_036340; carbamoyl-phosphate synthase / aspartate carbamoyltransferase: NFIA_057010.
Step 3: Carbamoyl phosphate => L-Citrulline. Reaction R01398 (NFIA_109030), as in step 1 of module M00844.
Step 4: L-Citrulline => N-(L-Arginino)succinate. Reaction R01954 (NFIA_081090), as in step 2 of module M00844.
Step 5: N-(L-Arginino)succinate => L-Arginine. Reaction R01086 (NFIA_069370), as in step 3 of module M00844.
Step 6: L-Arginine => CO2 + Ammonia. Reaction R13308. No gene is listed for this step.

Further reactions:
  N-Acetyl-L-citrulline => L-Citrulline. N-Acetyl-L-citrulline + H2O <=> Acetate + L-Citrulline (R09107, EC 3.5.1.16). Catalysed by acetylornithine deacetylase: NFIA_052450.
  L-Arginine => L-Ornithine + Urea. L-Arginine + H2O <=> L-Ornithine + Urea (R00551, EC 3.5.3.1). Catalysed by arginase: NFIA_065870.
  L-Glutamate <=> Ammonia. L-Glutamate + NAD+ + H2O <=> 2-Oxoglutarate + Ammonia + NADH + H+ (R00243, EC 1.4.1.2). Catalysed by glutamate dehydrogenase: NFIA_082760.
  L-Glutamate <=> Ammonia. L-Glutamate + NADP+ + H2O <=> 2-Oxoglutarate + Ammonia + NADPH + H+ (R00248, EC 1.4.1.4). Catalysed by glutamate dehydrogenase (NADP+): NFIA_109570.
  L-Glutamine => Ammonia. L-Glutamine + H2O <=> L-Glutamate + Ammonia (R00256, EC 6.3.5.5). Catalysed by carbamoyl-phosphate synthase large subunit: NFIA_085480; carbamoyl-phosphate synthase small subunit: NFIA_036340; carbamoyl-phosphate synthase / aspartate carbamoyltransferase: NFIA_057010.
  Urea <=> Urea-1-carboxylate. ATP + Urea + HCO3- <=> ADP + Orthophosphate + Urea-1-carboxylate (R00774, EC 6.3.4.6). Catalysed by urea/guanidine carboxylase: NFIA_009890.
  Urea => Ammonia + HCO3-. Urea + 2 H2O <=> HCO3- + 2 Ammonia (R13420, EC 3.5.1.5). Catalysed by urease: NFIA_020190, NFIA_073160.
  2-Oxoglutarate => L-Glutamate. L-Alanine + 2-Oxoglutarate <=> Pyruvate + L-Glutamate (R00258, EC 2.6.1.2). Catalysed by alanine transaminase: NFIA_053440.
  2-Oxoglutarate => L-Glutamate. L-Aspartate + 2-Oxoglutarate <=> Oxaloacetate + L-Glutamate (R00355, EC 2.6.1.1). Catalysed by aspartate aminotransferase, cytoplasmic: NFIA_020570, NFIA_032250, NFIA_043390, NFIA_048770, NFIA_085130; aspartate aminotransferase, mitochondrial: NFIA_105660.

Compounds on the reference map, across all species:
CO2; Ammonia; L-Glutamate; 2-Oxoglutarate; L-Aspartate; L-Arginine; L-Glutamine; L-Ornithine; Urea; Fumarate; Carbamoyl phosphate; HCO3-; L-Citrulline; N-Acetylornithine; N-Acetyl-L-glutamate; Urea-1-carboxylate; N-Acetyl-L-glutamate 5-semialdehyde; N-(L-Arginino)succinate; N-Acetyl-L-glutamate 5-phosphate; N-Acetyl-L-citrulline; LysW-L-glutamate; LysW-L-glutamyl 5-phosphate; LysW-L-glutamate 5-semialdehyde; LysW-L-ornithine

Modules complete in this genome:
  Ornithine biosynthesis, glutamate => ornithine (M00028)
  Arginine biosynthesis, ornithine => arginine (M00844)

Related pathways:
  Citrate cycle (TCA cycle); Pyrimidine metabolism; Alanine, aspartate and glutamate metabolism; Arginine and proline metabolism; D-Amino acid metabolism; Nitrogen metabolism
